L-phenylalanine biosynthesis in Methanomethylovorans hollandica DSM 15978

Class: Amino-acid biosynthesis. Proteins placed by automatic annotation (unreviewed entries).

Sub-pathway: phenylpyruvate from prephenate
Step 1 of 1: prephenate dehydratase (EC 4.2.1.51). Genes: Metho_1131 (L0KXG0)
  prephenate + H(+) = 3-phenylpyruvate + CO2 + H2O [RHEA:21648]
